Protein biosynthesis > organelle machinery > plastidial ribosome > large ribosomal subunit proteome > component psPSRP6
Tarenaya hassleriana, MapMan bin assignment (PLAZA 5.0)

Identifier: 17.7.2.1.33
Parent bin: Protein biosynthesis > organelle machinery > plastidial ribosome > large ribosomal subunit proteome

Genes assigned to this bin (1):
- THA.LOC104806946
